5-phospho-alpha-D-ribose 1-diphosphate biosynthesis in Nocardioides jejuensis

Class: Metabolic intermediate biosynthesis. Proteins placed by automatic annotation (unreviewed entries).

Sub-pathway: 5-phospho-alpha-D-ribose 1-diphosphate from D-ribose 5-phosphate (route I)
Step 1 of 1: ribose-phosphate diphosphokinase (EC 2.7.6.1). Genes: prs (EPD65_07765, A0A4R1CDG9)
  D-ribose 5-phosphate + ATP = 5-phospho-alpha-D-ribose 1-diphosphate + AMP + H(+) [RHEA:15609]
